Phytohormone action > signalling peptides > CRP (cysteine-rich-peptide) category > RALF/RALFL-peptide activity > receptor CrRLK1L chaperone (LLG)
Chenopodium quinoa, MapMan bin assignment (MapMan store resource 546)

Identifier: 11.10.2.4.3
Parent bin: Phytohormone action > signalling peptides > CRP (cysteine-rich-peptide) category > RALF/RALFL-peptide activity

Genes assigned to this bin (5):
- aur62010750-ra
- aur62015682-ra
- aur62031617-ra
- aur62035630-ra
- aur62037330-ra
